Organism: Chlamydomonas reinhardtii

Inferred computationally, by protein orthology, from the curated rice pathway; names of forms and residue numbers follow that pathway's proteins.

Steps in order:

Step 1: Anthranilate synthase
Equation: L-Gln + chorismate => L-Glu + PYR + anthranilate
Takes place in: chloroplast
Catalyst: anthranilate synthase, anthranilate synthase activity (EC 4.1.3.27)
Where:
  L-Gln = L-glutamine zwitterion
  chorismate = chorismic acid
  L-Glu = L-glutamate(1-)
  PYR = pyruvate
  anthranilate = anthranilic acid
  anthranilate synthase = complex of CHLRE_06g306601v5, CHLRE_14g620300v5
Leads to: step 2

Step 2: Anthranilate phosphoribosyltransferase
Equation: PRPP + anthranilate => N-(5'-phosphoribosyl)-anthranilate + PPi
Takes place in: chloroplast
Catalyst: CHLRE_10g429150v5, anthranilate phosphoribosyltransferase activity (EC 2.4.2.18)
Where:
  PRPP = 5-O-phosphono-alpha-D-ribofuranosyl diphosphate
  N-(5'-phosphoribosyl)-anthranilate = N-(5-phospho-beta-D-ribosyl)anthranilic acid
Leads to: step 3

Step 3: Phosphoribosylanthranilate isomerase
Equation: N-(5'-phosphoribosyl)-anthranilate => 1-(o-carboxyphenylamino)-1'-deoxyribulose-5'-phosphate
Takes place in: chloroplast
Catalyst: CHLRE_12g519000v5, phosphoribosylanthranilate isomerase activity (EC 5.3.1.24)
Where:
  1-(o-carboxyphenylamino)-1'-deoxyribulose-5'-phosphate = 1-(2-carboxyphenylamino)-1-deoxy-D-ribulose 5-phosphate
Leads to: step 4

Step 4: indole-3-glycerol-phosphate synthase
Equation: 1-(o-carboxyphenylamino)-1'-deoxyribulose-5'-phosphate => CO2 + H2O + indole-3-glycerol-phosphate
Takes place in: chloroplast
Catalyst: CHLRE_13g602350v5, indole-3-glycerol-phosphate synthase activity (EC 4.1.1.48)
Where:
  indole-3-glycerol-phosphate = 1-C-(indol-3-yl)glycerol 3-phosphate
Leads to: step 5

Step 5: Indole-3-glycerol-phosphate lyase
Equation: indole-3-glycerol-phosphate => D-glyceraldehyde-3-phosphate + indole
Takes place in: chloroplast
Catalyst: tryptophan synthase, indole-3-glycerol-phosphate lyase activity (EC 4.1.2.8)
Where:
  D-glyceraldehyde-3-phosphate = glyceraldehyde 3-phosphate
  indole = 1H-indole
  tryptophan synthase = complex of CHLRE_12g528700v5, Ghost homologue of tryptophan synthase beta subunit
Leads to: step 6

Step 6: Tryptophan synthase
Equation: L-Ser + indole => H2O + L-Trp
Takes place in: chloroplast
Catalyst: tryptophan synthase, tryptophan synthase activity (EC 4.2.1.20)
Where:
  L-Ser = L-serine zwitterion
  L-Trp = L-tryptophan zwitterion

Members (6): CHLRE_06g306601v5, CHLRE_10g429150v5, CHLRE_12g519000v5, CHLRE_12g528700v5, CHLRE_13g602350v5, CHLRE_14g620300v5

Name of the pathway: Tryptophan biosynthesis
Plant Reactome R-CRE-1119494; GO: L-tryptophan biosynthetic process (GO:0000162)

Parent pathway: Amino acid biosynthesis